Acetyl-CoA biosynthesis in Cetobacterium somerae ATCC BAA-474

Class: Metabolic intermediate biosynthesis. Proteins placed by automatic annotation (unreviewed entries).

Sub-pathway: acetyl-CoA from acetate
Step 1 of 2: acetate kinase (EC 2.7.2.1). Genes: ackA (HMPREF0202_01440, U7VAB6)
  acetate + ATP = acetyl phosphate + ADP [RHEA:11352]
